Pathway: Pantothenate and CoA biosynthesis - Streptomyces seoulensis
KEGG pathway sseo00770
Organism: Streptomyces seoulensis (Prokaryotes > Bacteria > Actinomycetota > Streptomyces)
Derived from the reference map by orthology, which does not show that the pathway is active here.
Class: Metabolism > Metabolism of cofactors and vitamins

Pantothenate biosynthesis, valine/L-aspartate => pantothenate (module M00119, complete in this genome)
1. L-Valine <=> 3-Methyl-2-oxobutanoic acid. L-Valine + 2-Oxoglutarate <=> 3-Methyl-2-oxobutanoic acid + L-Glutamate (R01214, EC 2.6.1.42). Catalysed by branched-chain amino acid aminotransferase: D0Z67_20730, D0Z67_21870, D0Z67_04600.
2. 3-Methyl-2-oxobutanoic acid => 2-Dehydropantoate. 5,10-Methylenetetrahydrofolate + 3-Methyl-2-oxobutanoic acid + H2O <=> Tetrahydrofolate + 2-Dehydropantoate (R01226, EC 2.1.2.11). Catalysed by 3-methyl-2-oxobutanoate hydroxymethyltransferase: panB (D0Z67_08060).
3. 2-Dehydropantoate <=> (R)-Pantoate. (R)-Pantoate + NADP+ <=> 2-Dehydropantoate + NADPH + H+ (R02472, EC 1.1.1.169). Catalysed by 2-dehydropantoate 2-reductase: D0Z67_08410.
4. New starting compound: L-Aspartate => beta-Alanine. L-Aspartate <=> beta-Alanine + CO2 (R00489, EC 4.1.1.11). Catalysed by aspartate 1-decarboxylase: D0Z67_26060, D0Z67_27270.
5. (R)-Pantoate + beta-Alanine => Pantothenate. ATP + (R)-Pantoate + beta-Alanine <=> AMP + Diphosphate + Pantothenate (R02473, EC 6.3.2.1). Catalysed by pantoate--beta-alanine ligase: D0Z67_16210.

Coenzyme A biosynthesis, pantothenate => CoA (module M00120, complete in this genome)
1. Pantothenate => D-4'-Phosphopantothenate. ATP + Pantothenate <=> ADP + D-4'-Phosphopantothenate (R03018, EC 2.7.1.33). Catalysed by type I pantothenate kinase: D0Z67_17400; type III pantothenate kinase: D0Z67_16225.
2. D-4'-Phosphopantothenate => (R)-4'-Phosphopantothenoyl-L-cysteine. CTP + D-4'-Phosphopantothenate + L-Cysteine <=> CMP + Diphosphate + (R)-4'-Phosphopantothenoyl-L-cysteine (R04231, EC 6.3.2.5). Catalysed by phosphopantothenoylcysteine decarboxylase / phosphopantothenate---cysteine ligase: coaBC (D0Z67_04270).
3. (R)-4'-Phosphopantothenoyl-L-cysteine => Pantetheine 4'-phosphate. (R)-4'-Phosphopantothenoyl-L-cysteine <=> Pantetheine 4'-phosphate + CO2 (R03269, EC 4.1.1.36). Catalysed by phosphopantothenoylcysteine decarboxylase / phosphopantothenate---cysteine ligase: coaBC.
4. Pantetheine 4'-phosphate <=> Dephospho-CoA. ATP + Pantetheine 4'-phosphate <=> Diphosphate + Dephospho-CoA (R03035, EC 2.7.7.3). Catalysed by pantetheine-phosphate adenylyltransferase: D0Z67_20970.
5. Dephospho-CoA => CoA. ATP + Dephospho-CoA <=> ADP + CoA (R00130, EC 2.7.1.24). Catalysed by dephospho-CoA kinase: D0Z67_06795.

Further reactions
* 3-Aminopropanal => beta-Alanine. 3-Aminopropanal + NAD+ + H2O <=> beta-Alanine + NADH + H+ (R00904, EC 1.2.1.3). Catalysed by aldehyde dehydrogenase (NAD+): D0Z67_18250, D0Z67_25610, D0Z67_16060.
* CoA + Apo-[acyl-carrier protein] => Acyl-carrier protein + Adenosine 3',5'-bisphosphate. CoA + Apo-[acyl-carrier protein] <=> Adenosine 3',5'-bisphosphate + Acyl-carrier protein (R01625, EC 2.7.8.7, 2.7.8.-). Catalysed by holo-[acyl-carrier protein] synthase: D0Z67_17420; 4'-phosphopantetheinyl transferase: D0Z67_12170.
* Pyruvate => (S)-2-Acetolactate. (S)-2-Acetolactate + CO2 <=> 2 Pyruvate (R00226, EC 2.2.1.6). Catalysed by acetolactate synthase I/II/III large subunit: D0Z67_20670, D0Z67_10175; acetolactate synthase I/III small subunit: D0Z67_20675.
* (S)-2-Acetolactate => (R)-2,3-Dihydroxy-3-methylbutanoate. (R)-2,3-Dihydroxy-3-methylbutanoate + NADP+ <=> (S)-2-Acetolactate + NADPH + H+ (R04439, EC 1.1.1.86). Catalysed by ketol-acid reductoisomerase: D0Z67_20680.
* (R)-2,3-Dihydroxy-3-methylbutanoate => 3-Methyl-2-oxobutanoic acid. (R)-2,3-Dihydroxy-3-methylbutanoate <=> 3-Methyl-2-oxobutanoic acid + H2O (R04441, EC 4.2.1.9). Catalysed by dihydroxy-acid dehydratase: D0Z67_16360.
* 5,6-Dihydrouracil => 3-Ureidopropionate. 5,6-Dihydrouracil + H2O <=> 3-Ureidopropionate (R02269, EC 3.5.2.2). Catalysed by dihydropyrimidinase: hydA (D0Z67_23895).
* 3-Ureidopropionate => beta-Alanine. 3-Ureidopropionate + H2O <=> beta-Alanine + CO2 + Ammonia (R00905, EC 3.5.1.6). Catalysed by beta-ureidopropionase: D0Z67_23875, D0Z67_23890; beta-ureidopropionase / N-carbamoyl-L-amino-acid hydrolase: D0Z67_11420.
* Pantetheine => Pantetheine 4'-phosphate. ATP + Pantetheine <=> ADP + Pantetheine 4'-phosphate (R02971, EC 2.7.1.33). Catalysed by type I pantothenate kinase: D0Z67_17400; type III pantothenate kinase: D0Z67_16225.
* N-((R)-Pantothenoyl)-L-cysteine => (R)-4'-Phosphopantothenoyl-L-cysteine. ATP + N-((R)-Pantothenoyl)-L-cysteine <=> ADP + (R)-4'-Phosphopantothenoyl-L-cysteine (R04391, EC 2.7.1.33). Catalysed by type I pantothenate kinase: D0Z67_17400; type III pantothenate kinase: D0Z67_16225.

Modules complete in this genome
* Valine/isoleucine biosynthesis, pyruvate => valine / 2-oxobutanoate => isoleucine (M00019)
* Pantothenate biosynthesis, valine/L-aspartate => pantothenate (M00119)
* Coenzyme A biosynthesis, pantothenate => CoA (M00120)
